One subsystem of AGORA2 Lactococcus lactis subsp lactis Il1403, a genome-scale metabolic model of Lactococcus lactis subsp lactis Il1403, version 2.01: 11 reactions and 12 genes.
Reactions are grouped by the subsystem they have in other AGORA2 strains.

1. NAD Kinase, EC 2.7.1.23
   ATP + Nicotinamide adenine dinucleotide -> ADP + proton + Nicotinamide adenine dinucleotide phosphate  (cytoplasm)
   Genes: g.613.peg.1066
   Rhea 18632; KEGG R00104; MetaNetX MNXR101882

2. NAD kinase (dTTP), EC 2.7.1.23
   dTTP + Nicotinamide adenine dinucleotide -> dTDP + proton + Nicotinamide adenine dinucleotide phosphate  (cytoplasm)
   Genes: g.613.peg.1066
   MetaNetX MNXR94325

3. nicotinamide-nucleotide adenylyltransferase, EC 2.7.7.1, 2.7.7.18
   ATP + proton + NMN -> Nicotinamide adenine dinucleotide + Diphosphate  (cytoplasm)
   Genes: g.613.peg.1719 or g.613.peg.1382 or g.613.peg.260
   Rhea 21363; KEGG R00137; MetaNetX MNXR95841

4. NMN phosphatase, EC 3.1.3.2
   ADP + proton + NMN -> ATP + N-Ribosylnicotinamide  (cytoplasm)
   Genes: g.613.peg.1719 or g.613.peg.327
   MetaNetX MNXR4644

5. Purine-Nucleoside Phosphorylase, EC 2.4.2.-, 2.4.2.1
   hydrogenphosphate + N-Ribosylnicotinamide <-> proton + Nicotinamide + alpha-D-Ribose 1-phosphate  (cytoplasm)
   Genes: g.613.peg.2087 or g.613.peg.2186
   KEGG R02294; MetaNetX MNXR103048

6. nicotinamidase, EC 3.5.1.19
   Water + Nicotinamide -> Nicotinate + Ammonium  (cytoplasm)
   Genes: g.613.peg.1309
   MetaNetX MNXR83458

7. NAPRTase, EC 2.4.2.11
   proton + Nicotinate + 5-Phospho-alpha-D-ribose 1-diphosphate -> Nicotinate D-ribonucleotide + Diphosphate  (cytoplasm)
   Genes: g.613.peg.395
   MetaNetX MNXR101910

8. Nicotinate-Nucleotide Adenylyltransferase, EC 2.7.7.1, 2.7.7.18
   ATP + proton + Nicotinate D-ribonucleotide -> Deamino-NAD+ + Diphosphate  (cytoplasm)
   Genes: 272623.7.1177.peg or 272623.7.247.peg
   Rhea 22863; KEGG R03005; MetaNetX MNXR101978

9. NAD synthase (nh3), EC 6.3.1.5, 6.3.5.1
   ATP + Deamino-NAD+ + Ammonium -> AMP + proton + Nicotinamide adenine dinucleotide + Diphosphate  (cytoplasm)
   Genes: 272623.7.1180.peg
   Rhea 21191; KEGG R00189; MetaNetX MNXR101897

10. Nicotinate-nucleotide dimethylbenzimidazole phosphoribosyltransferase, EC 2.4.2.21
   5,6-Dimethylbenzimidazole + Nicotinate D-ribonucleotide -> N1-(5-Phospho-alpha-D-ribosyl)-5,6-dimethylbenzimidazole + proton + Nicotinate  (cytoplasm)
   MetaNetX MNXR3837

11. nucleotide phosphatase, EC 2.4.2.1
   proton + Nicotinate + alpha-D-Ribose 1-phosphate <-> Nicotinate D-ribonucleoside + hydrogenphosphate  (cytoplasm)
   Genes: g.613.peg.2087
   MetaNetX MNXR3856

Subsystem: NAD metabolism